One subsystem of Gut microbiome atlas model msp_1387, a genome-scale metabolic model of unclassified Desulfovibrio (metagenomic species pangenome msp_1387): 3 reactions.
The model file names no subsystems; reactions are grouped by the subsystem or pathway that their identifiers have in BiGG, VMH, KEGG or MetaCyc, so a group may be only a fragment of its pathway.

- FMN + (S)-4-Hydroxymandelate -> FMNH2 + 4-Hydroxybenzoylformate in the cytosol. rxn04482, no gene assigned.
- L-Tyrosine + 4-Hydroxybenzoylformate <-> p-hydroxyphenylpyruvate + L-4-Hydroxyphenylglycine in the cytosol. rxn04475 (EC 2.6.1.103), no gene assigned.
- Pyridoxamine phosphate + 3,5-Dihydroxyphenylglyoxylate <-> Pyridoxal phosphate + 3,5-Dihydroxy-phenylglycine in the cytosol. rxn04483, no gene assigned.

Subsystem: Biosynthesis of vancomycin group antibiotics